Methionine biosynthesis in Limnoglobus roseus PX52

Genome GCF_008254045.1 (Planctomycetota); 5 of 10 orthologous groups present.

- ThrA, Homoserine dehydrogenase (COG0460; EC 1.1.1.3): PX52LOC_RS13340 (WP_149110559.1, 433 aa)
- MetC, Cystathionine gamma-synthase (COG0626; EC 2.5.1.48): PX52LOC_RS16205 (WP_149111089.1, 389 aa), PX52LOC_RS17515 (WP_149111321.1, 380 aa)
- MetH1, Methionine synthase I (cobalamin-dependent), methyltransferase domain (COG0646; EC 2.1.1.13): PX52LOC_RS32935 (WP_149114055.1, 1186 aa)
- MetH2, Methionine synthase I, cobalamin-binding domain (COG1410; EC 2.1.1.13): PX52LOC_RS32935 (WP_149114055.1, 1186 aa)
- MetK, S-adenosylmethionine synthetase (COG0192; EC 2.5.1.6): PX52LOC_RS32955 (WP_149114059.1, 418 aa)
Not found in this genome: MetA (COG1897), MET2 (COG2021), MET17 (COG2873), MetE (COG0620), MetK2 (COG1812)
